Organism: Colwellia psychrerythraea. Proteins placed by automatic annotation (unreviewed entries).

Sub-pathway: 7,8-diaminononanoate from 8-amino-7-oxononanoate (SAM route)
Step 1 of 1: adenosylmethionine--8-amino-7-oxononanoate transaminase (EC 2.6.1.62). Genes: bioA (ND2E_2206, A0A099KVN2)
  (8S)-8-amino-7-oxononanoate + S-adenosyl-L-methionine = S-adenosyl-4-methylsulfanyl-2-oxobutanoate + (7R,8S)-7,8-diammoniononanoate [RHEA:16861]

Sub-pathway: biotin from 7,8-diaminononanoate
Step 1 of 2: dethiobiotin synthase (EC 6.3.3.3). Genes: bioD (ND2E_2210, A0A099KV47)
  (7R,8S)-7,8-diammoniononanoate + CO2 + ATP = (4R,5S)-dethiobiotin + ADP + phosphate + 3 H(+) [RHEA:15805]
Step 2 of 2: biotin synthase (EC 2.8.1.6). Genes: bioB (ND2E_2207, A0A099KSH5)
  (4R,5S)-dethiobiotin + (sulfur carrier)-SH + 2 reduced [2Fe-2S]-[ferredoxin] + 2 S-adenosyl-L-methionine = (sulfur carrier)-H + biotin + 2 5'-deoxyadenosine + 2 L-methionine + 2 oxidized [2Fe-2S]-[ferredoxin] [RHEA:22060]

Not placed at a step:
Member: malonyl-[acyl-carrier protein] O-methyltransferase (EC 2.1.1.197). Genes: bioC (ND2E_2209, A0A099KT69)
  malonyl-[ACP] + S-adenosyl-L-methionine = malonyl-[ACP] methyl ester + S-adenosyl-L-homocysteine [RHEA:17105]
Member: pimeloyl-[acyl-carrier protein] methyl ester esterase (EC 3.1.1.85). Genes: bioH (ND2E_2905, A0A099KS35)
  6-carboxyhexanoyl-[ACP] methyl ester + H2O = 6-carboxyhexanoyl-[ACP] + methanol + H(+) [RHEA:42700]

Pathway: biotin biosynthesis (cofactor biosynthesis) in Colwellia psychrerythraea.
